Regulon: Rsa1.0_00062.1_g00036.1 targets (part 1 of 3)
Species: Raphanus sativus
Database: PlantRegMap
Method: promoter motif matches that lie in conserved elements or pass the FunTFBS conservation filter

Targets with a functional binding site (FunTFBS) (748):
Rsa1.0_00001.1_g00006.1, Rsa1.0_00001.1_g00010.1, Rsa1.0_00001.1_g00011.1, Rsa1.0_00002.1_g00017.1, Rsa1.0_00002.1_g00073.1, Rsa1.0_00002.1_g00078.1, Rsa1.0_00003.1_g00001.1, Rsa1.0_00003.1_g00028.1, Rsa1.0_00004.1_g00020.1, Rsa1.0_00005.1_g00005.1, Rsa1.0_00005.1_g00015.1, Rsa1.0_00008.1_g00048.1, Rsa1.0_00010.1_g00006.1, Rsa1.0_00010.1_g00045.1, Rsa1.0_00010.1_g00046.1, Rsa1.0_00011.1_g00036.1, Rsa1.0_00013.1_g00005.1, Rsa1.0_00014.1_g00025.1, Rsa1.0_00015.1_g00006.1, Rsa1.0_00015.1_g00037.1, Rsa1.0_00016.1_g00004.1, Rsa1.0_00016.1_g00052.1, Rsa1.0_00016.1_g00114.1, Rsa1.0_00016.1_g00125.1, Rsa1.0_00016.1_g00128.1,
Rsa1.0_00016.1_g00132.1, Rsa1.0_00017.1_g00006.1, Rsa1.0_00017.1_g00024.1, Rsa1.0_00017.1_g00064.1, Rsa1.0_00017.1_g00109.1, Rsa1.0_00017.1_g00153.1, Rsa1.0_00017.1_g00157.1, Rsa1.0_00019.1_g00045.1, Rsa1.0_00019.1_g00067.1, Rsa1.0_00023.1_g00014.1, Rsa1.0_00023.1_g00027.1, Rsa1.0_00025.1_g00007.1, Rsa1.0_00025.1_g00025.1, Rsa1.0_00025.1_g00054.1, Rsa1.0_00026.1_g00006.1, Rsa1.0_00027.1_g00029.1, Rsa1.0_00027.1_g00056.1, Rsa1.0_00028.1_g00018.1, Rsa1.0_00028.1_g00033.1, Rsa1.0_00028.1_g00046.1, Rsa1.0_00029.1_g00025.1, Rsa1.0_00030.1_g00012.1, Rsa1.0_00030.1_g00032.1, Rsa1.0_00031.1_g00011.1, Rsa1.0_00033.1_g00001.1,
Rsa1.0_00033.1_g00030.1, Rsa1.0_00034.1_g00023.1, Rsa1.0_00034.1_g00044.1, Rsa1.0_00035.1_g00003.1, Rsa1.0_00038.1_g00006.1, Rsa1.0_00040.1_g00034.1, Rsa1.0_00041.1_g00001.1, Rsa1.0_00041.1_g00005.1, Rsa1.0_00044.1_g00003.1, Rsa1.0_00048.1_g00013.1, Rsa1.0_00048.1_g00028.1, Rsa1.0_00050.1_g00037.1, Rsa1.0_00051.1_g00008.1, Rsa1.0_00056.1_g00053.1, Rsa1.0_00058.1_g00034.1, Rsa1.0_00059.1_g00030.1, Rsa1.0_00060.1_g00018.1, Rsa1.0_00060.1_g00019.1, Rsa1.0_00060.1_g00054.1, Rsa1.0_00063.1_g00003.1, Rsa1.0_00063.1_g00006.1, Rsa1.0_00063.1_g00026.1, Rsa1.0_00063.1_g00031.1, Rsa1.0_00064.1_g00051.1, Rsa1.0_00064.1_g00052.1,
Rsa1.0_00067.1_g00033.1, Rsa1.0_00067.1_g00058.1, Rsa1.0_00067.1_g00060.1, Rsa1.0_00068.1_g00012.1, Rsa1.0_00068.1_g00021.1, Rsa1.0_00070.1_g00011.1, Rsa1.0_00071.1_g00026.1, Rsa1.0_00075.1_g00008.1, Rsa1.0_00077.1_g00026.1, Rsa1.0_00078.1_g00018.1, Rsa1.0_00079.1_g00026.1, Rsa1.0_00079.1_g00027.1, Rsa1.0_00079.1_g00028.1, Rsa1.0_00079.1_g00038.1, Rsa1.0_00079.1_g00039.1, Rsa1.0_00080.1_g00009.1, Rsa1.0_00080.1_g00010.1, Rsa1.0_00080.1_g00011.1, Rsa1.0_00082.1_g00002.1, Rsa1.0_00082.1_g00005.1, Rsa1.0_00082.1_g00006.1, Rsa1.0_00083.1_g00006.1, Rsa1.0_00083.1_g00035.1, Rsa1.0_00085.1_g00007.1, Rsa1.0_00092.1_g00010.1,
Rsa1.0_00092.1_g00029.1, Rsa1.0_00092.1_g00040.1, Rsa1.0_00092.1_g00041.1, Rsa1.0_00094.1_g00017.1, Rsa1.0_00096.1_g00027.1, Rsa1.0_00098.1_g00004.1, Rsa1.0_00099.1_g00014.1, Rsa1.0_00100.1_g00008.1, Rsa1.0_00101.1_g00028.1, Rsa1.0_00102.1_g00028.1, Rsa1.0_00104.1_g00045.1, Rsa1.0_00107.1_g00003.1, Rsa1.0_00107.1_g00052.1, Rsa1.0_00108.1_g00013.1, Rsa1.0_00111.1_g00027.1, Rsa1.0_00111.1_g00037.1, Rsa1.0_00111.1_g00045.1, Rsa1.0_00112.1_g00019.1, Rsa1.0_00115.1_g00008.1, Rsa1.0_00117.1_g00023.1, Rsa1.0_00119.1_g00028.1, Rsa1.0_00120.1_g00003.1, Rsa1.0_00121.1_g00033.1, Rsa1.0_00123.1_g00032.1, Rsa1.0_00124.1_g00043.1,
Rsa1.0_00128.1_g00006.1, Rsa1.0_00129.1_g00020.1, Rsa1.0_00130.1_g00009.1, Rsa1.0_00130.1_g00023.1, Rsa1.0_00131.1_g00049.1, Rsa1.0_00132.1_g00003.1, Rsa1.0_00135.1_g00005.1, Rsa1.0_00138.1_g00007.1, Rsa1.0_00149.1_g00023.1, Rsa1.0_00149.1_g00031.1, Rsa1.0_00150.1_g00014.1, Rsa1.0_00152.1_g00028.1, Rsa1.0_00153.1_g00029.1, Rsa1.0_00153.1_g00039.1, Rsa1.0_00158.1_g00005.1, Rsa1.0_00158.1_g00015.1, Rsa1.0_00161.1_g00008.1, Rsa1.0_00161.1_g00009.1, Rsa1.0_00162.1_g00002.1, Rsa1.0_00165.1_g00013.1, Rsa1.0_00166.1_g00002.1, Rsa1.0_00167.1_g00020.1, Rsa1.0_00168.1_g00009.1, Rsa1.0_00169.1_g00017.1, Rsa1.0_00175.1_g00010.1,
Rsa1.0_00175.1_g00021.1, Rsa1.0_00178.1_g00009.1, Rsa1.0_00178.1_g00010.1, Rsa1.0_00180.1_g00012.1, Rsa1.0_00186.1_g00002.1, Rsa1.0_00187.1_g00018.1, Rsa1.0_00187.1_g00019.1, Rsa1.0_00188.1_g00004.1, Rsa1.0_00188.1_g00008.1, Rsa1.0_00192.1_g00016.1, Rsa1.0_00194.1_g00024.1, Rsa1.0_00196.1_g00008.1, Rsa1.0_00196.1_g00009.1, Rsa1.0_00197.1_g00027.1, Rsa1.0_00198.1_g00020.1, Rsa1.0_00198.1_g00027.1, Rsa1.0_00198.1_g00028.1, Rsa1.0_00203.1_g00007.1, Rsa1.0_00204.1_g00026.1, Rsa1.0_00205.1_g00013.1, Rsa1.0_00210.1_g00002.1, Rsa1.0_00210.1_g00004.1, Rsa1.0_00211.1_g00022.1, Rsa1.0_00211.1_g00040.1, Rsa1.0_00212.1_g00007.1,
Rsa1.0_00212.1_g00022.1, Rsa1.0_00215.1_g00009.1, Rsa1.0_00219.1_g00010.1, Rsa1.0_00221.1_g00022.1, Rsa1.0_00222.1_g00012.1, Rsa1.0_00224.1_g00033.1, Rsa1.0_00228.1_g00012.1, Rsa1.0_00229.1_g00014.1, Rsa1.0_00235.1_g00003.1, Rsa1.0_00237.1_g00008.1, Rsa1.0_00237.1_g00036.1, Rsa1.0_00237.1_g00043.1, Rsa1.0_00239.1_g00016.1, Rsa1.0_00247.1_g00021.1, Rsa1.0_00251.1_g00005.1, Rsa1.0_00251.1_g00037.1, Rsa1.0_00253.1_g00023.1, Rsa1.0_00253.1_g00028.1, Rsa1.0_00255.1_g00019.1, Rsa1.0_00262.1_g00005.1, Rsa1.0_00269.1_g00044.1, Rsa1.0_00270.1_g00018.1, Rsa1.0_00274.1_g00027.1, Rsa1.0_00275.1_g00014.1, Rsa1.0_00276.1_g00014.1,
Rsa1.0_00280.1_g00001.1, Rsa1.0_00280.1_g00019.1, Rsa1.0_00280.1_g00020.1, Rsa1.0_00284.1_g00025.1, Rsa1.0_00286.1_g00002.1, Rsa1.0_00286.1_g00015.1, Rsa1.0_00299.1_g00012.1, Rsa1.0_00300.1_g00002.1, Rsa1.0_00301.1_g00001.1, Rsa1.0_00301.1_g00020.1, Rsa1.0_00301.1_g00021.1, Rsa1.0_00304.1_g00008.1, Rsa1.0_00305.1_g00024.1, Rsa1.0_00307.1_g00014.1, Rsa1.0_00309.1_g00007.1, Rsa1.0_00317.1_g00013.1, Rsa1.0_00324.1_g00014.1, Rsa1.0_00324.1_g00019.1, Rsa1.0_00328.1_g00010.1, Rsa1.0_00329.1_g00009.1, Rsa1.0_00333.1_g00021.1, Rsa1.0_00335.1_g00007.1, Rsa1.0_00335.1_g00016.1, Rsa1.0_00336.1_g00032.1, Rsa1.0_00339.1_g00008.1,
Rsa1.0_00339.1_g00029.1, Rsa1.0_00340.1_g00020.1, Rsa1.0_00342.1_g00008.1, Rsa1.0_00343.1_g00005.1, Rsa1.0_00344.1_g00009.1, Rsa1.0_00345.1_g00005.1, Rsa1.0_00349.1_g00004.1, Rsa1.0_00350.1_g00002.1, Rsa1.0_00351.1_g00008.1, Rsa1.0_00354.1_g00026.1, Rsa1.0_00361.1_g00015.1, Rsa1.0_00362.1_g00030.1, Rsa1.0_00365.1_g00001.1, Rsa1.0_00369.1_g00012.1, Rsa1.0_00372.1_g00007.1, Rsa1.0_00380.1_g00006.1, Rsa1.0_00380.1_g00007.1, Rsa1.0_00382.1_g00004.1, Rsa1.0_00383.1_g00019.1, Rsa1.0_00388.1_g00015.1, Rsa1.0_00389.1_g00010.1, Rsa1.0_00391.1_g00014.1, Rsa1.0_00397.1_g00016.1, Rsa1.0_00398.1_g00010.1, Rsa1.0_00399.1_g00021.1,
Rsa1.0_00404.1_g00017.1, Rsa1.0_00407.1_g00010.1, Rsa1.0_00409.1_g00028.1, Rsa1.0_00414.1_g00011.1, Rsa1.0_00414.1_g00020.1, Rsa1.0_00416.1_g00013.1, Rsa1.0_00417.1_g00020.1, Rsa1.0_00418.1_g00004.1, Rsa1.0_00423.1_g00004.1, Rsa1.0_00425.1_g00018.1, Rsa1.0_00436.1_g00005.1, Rsa1.0_00437.1_g00008.1, Rsa1.0_00449.1_g00014.1, Rsa1.0_00460.1_g00013.1, Rsa1.0_00469.1_g00017.1, Rsa1.0_00469.1_g00018.1, Rsa1.0_00471.1_g00016.1, Rsa1.0_00485.1_g00010.1, Rsa1.0_00489.1_g00009.1, Rsa1.0_00490.1_g00010.1, Rsa1.0_00491.1_g00010.1, Rsa1.0_00491.1_g00011.1, Rsa1.0_00493.1_g00015.1, Rsa1.0_00497.1_g00006.1, Rsa1.0_00503.1_g00018.1,
Rsa1.0_00505.1_g00011.1, Rsa1.0_00510.1_g00005.1, Rsa1.0_00515.1_g00006.1, Rsa1.0_00518.1_g00004.1, Rsa1.0_00522.1_g00003.1, Rsa1.0_00527.1_g00001.1, Rsa1.0_00533.1_g00003.1, Rsa1.0_00538.1_g00007.1, Rsa1.0_00542.1_g00006.1, Rsa1.0_00542.1_g00007.1, Rsa1.0_00543.1_g00015.1, Rsa1.0_00543.1_g00016.1, Rsa1.0_00549.1_g00014.1, Rsa1.0_00550.1_g00011.1, Rsa1.0_00567.1_g00003.1, Rsa1.0_00571.1_g00001.1, Rsa1.0_00571.1_g00010.1, Rsa1.0_00580.1_g00004.1, Rsa1.0_00587.1_g00004.1, Rsa1.0_00593.1_g00010.1, Rsa1.0_00596.1_g00001.1, Rsa1.0_00599.1_g00016.1, Rsa1.0_00604.1_g00004.1, Rsa1.0_00605.1_g00017.1, Rsa1.0_00608.1_g00013.1,
Rsa1.0_00609.1_g00006.1, Rsa1.0_00612.1_g00010.1, Rsa1.0_00612.1_g00012.1, Rsa1.0_00614.1_g00008.1, Rsa1.0_00615.1_g00005.1, Rsa1.0_00619.1_g00006.1, Rsa1.0_00621.1_g00004.1, Rsa1.0_00621.1_g00009.1, Rsa1.0_00627.1_g00007.1, Rsa1.0_00627.1_g00008.1, Rsa1.0_00628.1_g00008.1, Rsa1.0_00646.1_g00014.1, Rsa1.0_00648.1_g00002.1, Rsa1.0_00648.1_g00003.1, Rsa1.0_00650.1_g00008.1, Rsa1.0_00654.1_g00009.1, Rsa1.0_00655.1_g00003.1, Rsa1.0_00664.1_g00014.1, Rsa1.0_00668.1_g00004.1, Rsa1.0_00674.1_g00015.1, Rsa1.0_00676.1_g00008.1, Rsa1.0_00678.1_g00019.1, Rsa1.0_00679.1_g00005.1, Rsa1.0_00679.1_g00011.1, Rsa1.0_00691.1_g00008.1,
Rsa1.0_00695.1_g00001.1, Rsa1.0_00698.1_g00016.1, Rsa1.0_00708.1_g00006.1, Rsa1.0_00709.1_g00013.1, Rsa1.0_00710.1_g00004.1, Rsa1.0_00714.1_g00009.1, Rsa1.0_00718.1_g00012.1, Rsa1.0_00720.1_g00012.1, Rsa1.0_00722.1_g00009.1, Rsa1.0_00722.1_g00019.1, Rsa1.0_00734.1_g00002.1, Rsa1.0_00741.1_g00012.1, Rsa1.0_00741.1_g00013.1, Rsa1.0_00743.1_g00008.1, Rsa1.0_00752.1_g00016.1, Rsa1.0_00753.1_g00009.1, Rsa1.0_00753.1_g00011.1, Rsa1.0_00760.1_g00007.1, Rsa1.0_00764.1_g00010.1, Rsa1.0_00770.1_g00008.1, Rsa1.0_00777.1_g00012.1, Rsa1.0_00778.1_g00015.1, Rsa1.0_00779.1_g00002.1, Rsa1.0_00780.1_g00004.1, Rsa1.0_00788.1_g00008.1,
Rsa1.0_00796.1_g00006.1, Rsa1.0_00804.1_g00020.1, Rsa1.0_00807.1_g00002.1, Rsa1.0_00826.1_g00006.1, Rsa1.0_00827.1_g00002.1, Rsa1.0_00827.1_g00007.1, Rsa1.0_00834.1_g00002.1, Rsa1.0_00835.1_g00012.1, Rsa1.0_00838.1_g00002.1, Rsa1.0_00839.1_g00009.1, Rsa1.0_00840.1_g00001.1, Rsa1.0_00853.1_g00003.1, Rsa1.0_00855.1_g00001.1, Rsa1.0_00855.1_g00004.1, Rsa1.0_00855.1_g00007.1, Rsa1.0_00865.1_g00008.1, Rsa1.0_00870.1_g00007.1, Rsa1.0_00870.1_g00008.1, Rsa1.0_00886.1_g00005.1, Rsa1.0_00891.1_g00009.1, Rsa1.0_00897.1_g00010.1, Rsa1.0_00911.1_g00011.1, Rsa1.0_00911.1_g00014.1, Rsa1.0_00920.1_g00011.1, Rsa1.0_00924.1_g00006.1,
Rsa1.0_00939.1_g00017.1, Rsa1.0_00947.1_g00004.1, Rsa1.0_00947.1_g00008.1, Rsa1.0_00954.1_g00006.1, Rsa1.0_00961.1_g00008.1, Rsa1.0_00961.1_g00011.1, Rsa1.0_00969.1_g00004.1, Rsa1.0_00969.1_g00009.1, Rsa1.0_00972.1_g00007.1, Rsa1.0_00977.1_g00010.1, Rsa1.0_01004.1_g00007.1, Rsa1.0_01010.1_g00009.1, Rsa1.0_01010.1_g00013.1, Rsa1.0_01013.1_g00004.1, Rsa1.0_01016.1_g00005.1, Rsa1.0_01016.1_g00022.1, Rsa1.0_01017.1_g00006.1, Rsa1.0_01026.1_g00002.1, Rsa1.0_01026.1_g00005.1, Rsa1.0_01026.1_g00006.1, Rsa1.0_01029.1_g00019.1, Rsa1.0_01044.1_g00004.1, Rsa1.0_01047.1_g00001.1, Rsa1.0_01047.1_g00006.1, Rsa1.0_01074.1_g00008.1,
Rsa1.0_01079.1_g00001.1, Rsa1.0_01081.1_g00033.1, Rsa1.0_01102.1_g00007.1, Rsa1.0_01110.1_g00002.1, Rsa1.0_01115.1_g00005.1, Rsa1.0_01118.1_g00004.1, Rsa1.0_01119.1_g00003.1, Rsa1.0_01119.1_g00004.1, Rsa1.0_01134.1_g00011.1, Rsa1.0_01145.1_g00001.1, Rsa1.0_01157.1_g00008.1, Rsa1.0_01160.1_g00001.1, Rsa1.0_01162.1_g00013.1, Rsa1.0_01169.1_g00010.1, Rsa1.0_01170.1_g00002.1, Rsa1.0_01181.1_g00002.1, Rsa1.0_01188.1_g00008.1, Rsa1.0_01201.1_g00006.1, Rsa1.0_01204.1_g00009.1, Rsa1.0_01210.1_g00001.1, Rsa1.0_01210.1_g00006.1, Rsa1.0_01222.1_g00010.1, Rsa1.0_01236.1_g00009.1, Rsa1.0_01239.1_g00001.1, Rsa1.0_01239.1_g00006.1,
Rsa1.0_01243.1_g00011.1, Rsa1.0_01243.1_g00012.1, Rsa1.0_01245.1_g00004.1, Rsa1.0_01254.1_g00003.1, Rsa1.0_01257.1_g00006.1, Rsa1.0_01262.1_g00002.1, Rsa1.0_01263.1_g00007.1, Rsa1.0_01263.1_g00008.1, Rsa1.0_01263.1_g00009.1, Rsa1.0_01265.1_g00010.1, Rsa1.0_01266.1_g00004.1, Rsa1.0_01272.1_g00006.1, Rsa1.0_01274.1_g00006.1, Rsa1.0_01281.1_g00001.1, Rsa1.0_01282.1_g00002.1, Rsa1.0_01285.1_g00011.1, Rsa1.0_01301.1_g00003.1, Rsa1.0_01302.1_g00005.1, Rsa1.0_01308.1_g00008.1, Rsa1.0_01308.1_g00009.1, Rsa1.0_01310.1_g00008.1, Rsa1.0_01310.1_g00012.1, Rsa1.0_01312.1_g00002.1, Rsa1.0_01320.1_g00003.1, Rsa1.0_01321.1_g00006.1,
Rsa1.0_01339.1_g00005.1, Rsa1.0_01348.1_g00007.1, Rsa1.0_01352.1_g00011.1, Rsa1.0_01358.1_g00008.1, Rsa1.0_01363.1_g00007.1, Rsa1.0_01365.1_g00002.1, Rsa1.0_01370.1_g00006.1, Rsa1.0_01376.1_g00001.1, Rsa1.0_01377.1_g00005.1, Rsa1.0_01396.1_g00005.1, Rsa1.0_01412.1_g00006.1, Rsa1.0_01412.1_g00010.1, Rsa1.0_01414.1_g00007.1, Rsa1.0_01419.1_g00005.1, Rsa1.0_01420.1_g00006.1, Rsa1.0_01421.1_g00006.1, Rsa1.0_01424.1_g00002.1, Rsa1.0_01429.1_g00006.1, Rsa1.0_01430.1_g00007.1, Rsa1.0_01430.1_g00008.1, Rsa1.0_01431.1_g00010.1, Rsa1.0_01432.1_g00003.1, Rsa1.0_01451.1_g00009.1, Rsa1.0_01453.1_g00004.1, Rsa1.0_01480.1_g00003.1,
Rsa1.0_01482.1_g00008.1, Rsa1.0_01492.1_g00004.1, Rsa1.0_01492.1_g00009.1, Rsa1.0_01507.1_g00003.1, Rsa1.0_01511.1_g00003.1, Rsa1.0_01512.1_g00004.1, Rsa1.0_01517.1_g00004.1, Rsa1.0_01521.1_g00006.1, Rsa1.0_01525.1_g00007.1, Rsa1.0_01531.1_g00004.1, Rsa1.0_01537.1_g00016.1, Rsa1.0_01537.1_g00017.1, Rsa1.0_01559.1_g00002.1, Rsa1.0_01577.1_g00002.1, Rsa1.0_01579.1_g00009.1, Rsa1.0_01581.1_g00005.1, Rsa1.0_01585.1_g00006.1, Rsa1.0_01590.1_g00004.1, Rsa1.0_01591.1_g00004.1, Rsa1.0_01595.1_g00006.1, Rsa1.0_01608.1_g00007.1, Rsa1.0_01616.1_g00005.1, Rsa1.0_01628.1_g00007.1, Rsa1.0_01632.1_g00002.1, Rsa1.0_01632.1_g00013.1,
Rsa1.0_01647.1_g00008.1, Rsa1.0_01650.1_g00009.1, Rsa1.0_01656.1_g00002.1, Rsa1.0_01659.1_g00007.1, Rsa1.0_01660.1_g00002.1, Rsa1.0_01689.1_g00002.1, Rsa1.0_01691.1_g00001.1, Rsa1.0_01720.1_g00005.1, Rsa1.0_01743.1_g00001.1, Rsa1.0_01754.1_g00007.1, Rsa1.0_01782.1_g00001.1, Rsa1.0_01786.1_g00013.1, Rsa1.0_01786.1_g00016.1, Rsa1.0_01796.1_g00003.1, Rsa1.0_01824.1_g00004.1, Rsa1.0_01825.1_g00005.1, Rsa1.0_01828.1_g00006.1, Rsa1.0_01829.1_g00004.1, Rsa1.0_01831.1_g00002.1, Rsa1.0_01836.1_g00004.1, Rsa1.0_01846.1_g00004.1, Rsa1.0_01846.1_g00007.1, Rsa1.0_01852.1_g00002.1, Rsa1.0_01861.1_g00004.1, Rsa1.0_01879.1_g00001.1,
Rsa1.0_01881.1_g00006.1, Rsa1.0_01900.1_g00002.1, Rsa1.0_01915.1_g00006.1, Rsa1.0_01918.1_g00002.1, Rsa1.0_01920.1_g00006.1, Rsa1.0_01924.1_g00004.1, Rsa1.0_01929.1_g00005.1, Rsa1.0_01933.1_g00001.1, Rsa1.0_01958.1_g00001.1, Rsa1.0_01959.1_g00005.1, Rsa1.0_01969.1_g00003.1, Rsa1.0_01986.1_g00004.1, Rsa1.0_02011.1_g00001.1, Rsa1.0_02011.1_g00004.1, Rsa1.0_02013.1_g00003.1, Rsa1.0_02020.1_g00007.1, Rsa1.0_02046.1_g00001.1, Rsa1.0_02082.1_g00001.1, Rsa1.0_02114.1_g00001.1, Rsa1.0_02148.1_g00005.1, Rsa1.0_02161.1_g00002.1, Rsa1.0_02164.1_g00004.1, Rsa1.0_02206.1_g00006.1, Rsa1.0_02208.1_g00004.1, Rsa1.0_02210.1_g00004.1,
Rsa1.0_02219.1_g00002.1, Rsa1.0_02222.1_g00001.1, Rsa1.0_02242.1_g00001.1, Rsa1.0_02248.1_g00010.1, Rsa1.0_02257.1_g00003.1, Rsa1.0_02266.1_g00004.1, Rsa1.0_02267.1_g00005.1, Rsa1.0_02286.1_g00003.1, Rsa1.0_02296.1_g00001.1, Rsa1.0_02297.1_g00002.1, Rsa1.0_02297.1_g00009.1, Rsa1.0_02309.1_g00001.1, Rsa1.0_02313.1_g00005.1, Rsa1.0_02320.1_g00004.1, Rsa1.0_02326.1_g00005.1, Rsa1.0_02342.1_g00005.1, Rsa1.0_02375.1_g00002.1, Rsa1.0_02377.1_g00001.1, Rsa1.0_02389.1_g00001.1, Rsa1.0_02392.1_g00001.1, Rsa1.0_02418.1_g00002.1, Rsa1.0_02420.1_g00006.1, Rsa1.0_02435.1_g00002.1, Rsa1.0_02443.1_g00004.1, Rsa1.0_02484.1_g00002.1,
Rsa1.0_02541.1_g00001.1, Rsa1.0_02548.1_g00001.1, Rsa1.0_02551.1_g00006.1, Rsa1.0_02556.1_g00002.1, Rsa1.0_02568.1_g00002.1, Rsa1.0_02585.1_g00001.1, Rsa1.0_02586.1_g00006.1, Rsa1.0_02608.1_g00006.1, Rsa1.0_02616.1_g00002.1, Rsa1.0_02618.1_g00004.1, Rsa1.0_02625.1_g00001.1, Rsa1.0_02625.1_g00002.1, Rsa1.0_02625.1_g00003.1, Rsa1.0_02625.1_g00004.1, Rsa1.0_02626.1_g00001.1, Rsa1.0_02649.1_g00001.1, Rsa1.0_02666.1_g00005.1, Rsa1.0_02668.1_g00003.1, Rsa1.0_02671.1_g00004.1, Rsa1.0_02677.1_g00001.1, Rsa1.0_02684.1_g00002.1, Rsa1.0_02691.1_g00007.1, Rsa1.0_02713.1_g00002.1, Rsa1.0_02735.1_g00002.1, Rsa1.0_02762.1_g00001.1,
Rsa1.0_02783.1_g00003.1, Rsa1.0_02790.1_g00004.1, Rsa1.0_02856.1_g00004.1, Rsa1.0_02869.1_g00006.1, Rsa1.0_02890.1_g00001.1, Rsa1.0_02894.1_g00002.1, Rsa1.0_02910.1_g00001.1, Rsa1.0_02925.1_g00003.1, Rsa1.0_02927.1_g00002.1, Rsa1.0_02927.1_g00004.1, Rsa1.0_02928.1_g00002.1, Rsa1.0_02928.1_g00003.1, Rsa1.0_02931.1_g00007.1, Rsa1.0_02944.1_g00002.1, Rsa1.0_02969.1_g00003.1, Rsa1.0_02969.1_g00004.1, Rsa1.0_02969.1_g00005.1, Rsa1.0_02972.1_g00002.1, Rsa1.0_03011.1_g00002.1, Rsa1.0_03044.1_g00002.1, Rsa1.0_03063.1_g00003.1, Rsa1.0_03073.1_g00006.1, Rsa1.0_03106.1_g00002.1, Rsa1.0_03111.1_g00003.1, Rsa1.0_03120.1_g00003.1,
Rsa1.0_03137.1_g00002.1, Rsa1.0_03149.1_g00005.1, Rsa1.0_03195.1_g00001.1, Rsa1.0_03201.1_g00001.1, Rsa1.0_03224.1_g00005.1, Rsa1.0_03277.1_g00002.1, Rsa1.0_03302.1_g00003.1, Rsa1.0_03303.1_g00005.1, Rsa1.0_03306.1_g00004.1, Rsa1.0_03310.1_g00002.1, Rsa1.0_03318.1_g00004.1, Rsa1.0_03338.1_g00003.1, Rsa1.0_03380.1_g00003.1, Rsa1.0_03390.1_g00004.1, Rsa1.0_03396.1_g00002.1, Rsa1.0_03431.1_g00002.1, Rsa1.0_03451.1_g00002.1, Rsa1.0_03467.1_g00003.1, Rsa1.0_03469.1_g00004.1, Rsa1.0_03494.1_g00003.1, Rsa1.0_03508.1_g00001.1, Rsa1.0_03559.1_g00001.1, Rsa1.0_03596.1_g00004.1, Rsa1.0_03610.1_g00002.1, Rsa1.0_03620.1_g00002.1,
Rsa1.0_03647.1_g00001.1, Rsa1.0_03703.1_g00001.1, Rsa1.0_03711.1_g00002.1, Rsa1.0_03713.1_g00002.1, Rsa1.0_03733.1_g00005.1, Rsa1.0_03752.1_g00001.1, Rsa1.0_03762.1_g00003.1, Rsa1.0_03873.1_g00002.1, Rsa1.0_03873.1_g00003.1, Rsa1.0_03892.1_g00001.1, Rsa1.0_03898.1_g00008.1, Rsa1.0_03904.1_g00003.1, Rsa1.0_03945.1_g00001.1, Rsa1.0_03979.1_g00001.1, Rsa1.0_03990.1_g00004.1, Rsa1.0_03991.1_g00004.1, Rsa1.0_04014.1_g00002.1, Rsa1.0_04026.1_g00004.1, Rsa1.0_04032.1_g00002.1, Rsa1.0_04061.1_g00003.1, Rsa1.0_04112.1_g00001.1, Rsa1.0_04132.1_g00003.1, Rsa1.0_04139.1_g00001.1, Rsa1.0_04200.1_g00002.1, Rsa1.0_04200.1_g00003.1,
Rsa1.0_04211.1_g00003.1, Rsa1.0_04212.1_g00002.1, Rsa1.0_04240.1_g00002.1, Rsa1.0_04260.1_g00001.1, Rsa1.0_04344.1_g00004.1, Rsa1.0_04374.1_g00003.1, Rsa1.0_04384.1_g00001.1, Rsa1.0_04425.1_g00003.1, Rsa1.0_04436.1_g00001.1, Rsa1.0_04443.1_g00005.1, Rsa1.0_04446.1_g00003.1, Rsa1.0_04456.1_g00004.1, Rsa1.0_04464.1_g00003.1, Rsa1.0_04477.1_g00001.1, Rsa1.0_04477.1_g00005.1, Rsa1.0_04489.1_g00003.1, Rsa1.0_04563.1_g00001.1, Rsa1.0_04574.1_g00002.1, Rsa1.0_04575.1_g00004.1, Rsa1.0_04575.1_g00005.1, Rsa1.0_04636.1_g00002.1, Rsa1.0_04660.1_g00001.1, Rsa1.0_04672.1_g00003.1, Rsa1.0_04886.1_g00003.1, Rsa1.0_04970.1_g00003.1,
Rsa1.0_05073.1_g00002.1, Rsa1.0_05083.1_g00002.1, Rsa1.0_05087.1_g00002.1, Rsa1.0_05117.1_g00002.1, Rsa1.0_05127.1_g00004.1, Rsa1.0_05217.1_g00007.1, Rsa1.0_05232.1_g00002.1, Rsa1.0_05299.1_g00004.1, Rsa1.0_05355.1_g00001.1, Rsa1.0_05398.1_g00002.1, Rsa1.0_05428.1_g00003.1, Rsa1.0_05464.1_g00002.1, Rsa1.0_05549.1_g00002.1, Rsa1.0_05590.1_g00002.1, Rsa1.0_05591.1_g00001.1, Rsa1.0_05611.1_g00002.1, Rsa1.0_05636.1_g00001.1, Rsa1.0_05662.1_g00003.1, Rsa1.0_05713.1_g00002.1, Rsa1.0_05723.1_g00002.1, Rsa1.0_05749.1_g00002.1, Rsa1.0_05755.1_g00003.1, Rsa1.0_05909.1_g00002.1, Rsa1.0_05958.1_g00001.1, Rsa1.0_05958.1_g00002.1,
Rsa1.0_05984.1_g00001.1, Rsa1.0_05984.1_g00003.1, Rsa1.0_05984.1_g00004.1, Rsa1.0_06001.1_g00004.1, Rsa1.0_06013.1_g00002.1, Rsa1.0_06021.1_g00003.1, Rsa1.0_06051.1_g00003.1, Rsa1.0_06051.1_g00004.1, Rsa1.0_06072.1_g00001.1, Rsa1.0_06138.1_g00001.1, Rsa1.0_06160.1_g00002.1, Rsa1.0_06194.1_g00001.1, Rsa1.0_06356.1_g00001.1, Rsa1.0_06365.1_g00003.1, Rsa1.0_06457.1_g00001.1, Rsa1.0_06523.1_g00001.1, Rsa1.0_06617.1_g00002.1, Rsa1.0_06641.1_g00001.1, Rsa1.0_06694.1_g00002.1, Rsa1.0_06699.1_g00001.1, Rsa1.0_06748.1_g00001.1, Rsa1.0_06780.1_g00001.1, Rsa1.0_08048.1_g00001.1

Targets with a motif in a conserved element (2802):
Rsa1.0_00425.1_g00020.1, Rsa1.0_01380.1_g00003.1, Rsa1.0_00073.1_g00013.1, Rsa1.0_01434.1_g00008.1, Rsa1.0_00247.1_g00008.1, Rsa1.0_02808.1_g00001.1, Rsa1.0_00602.1_g00004.1, Rsa1.0_04443.1_g00004.1, Rsa1.0_01904.1_g00002.1, Rsa1.0_00476.1_g00008.1, Rsa1.0_00217.1_g00013.1, Rsa1.0_00305.1_g00020.1, Rsa1.0_03275.1_g00003.1, Rsa1.0_02409.1_g00003.1, Rsa1.0_00010.1_g00002.1, Rsa1.0_01662.1_g00009.1, Rsa1.0_03746.1_g00002.1, Rsa1.0_01138.1_g00004.1, Rsa1.0_03631.1_g00004.1, Rsa1.0_06677.1_g00002.1, Rsa1.0_01668.1_g00007.1, Rsa1.0_02846.1_g00003.1, Rsa1.0_00008.1_g00032.1, Rsa1.0_01148.1_g00011.1, Rsa1.0_00020.1_g00009.1,
Rsa1.0_01595.1_g00010.1, Rsa1.0_01233.1_g00008.1, Rsa1.0_00545.1_g00006.1, Rsa1.0_00835.1_g00018.1, Rsa1.0_06613.1_g00002.1, Rsa1.0_00350.1_g00013.1, Rsa1.0_00082.1_g00028.1, Rsa1.0_00069.1_g00036.1, Rsa1.0_00059.1_g00008.1, Rsa1.0_04227.1_g00002.1, Rsa1.0_00746.1_g00002.1, Rsa1.0_00161.1_g00020.1, Rsa1.0_02241.1_g00002.1, Rsa1.0_00721.1_g00002.1, Rsa1.0_02996.1_g00001.1, Rsa1.0_00665.1_g00007.1, Rsa1.0_02509.1_g00004.1, Rsa1.0_02935.1_g00002.1, Rsa1.0_00390.1_g00011.1, Rsa1.0_00954.1_g00012.1, Rsa1.0_00317.1_g00017.1, Rsa1.0_00786.1_g00005.1, Rsa1.0_00158.1_g00024.1, Rsa1.0_00016.1_g00034.1, Rsa1.0_01273.1_g00006.1,
Rsa1.0_00215.1_g00031.1, Rsa1.0_04210.1_g00002.1, Rsa1.0_02254.1_g00005.1, Rsa1.0_01883.1_g00009.1, Rsa1.0_00093.1_g00008.1, Rsa1.0_02316.1_g00001.1, Rsa1.0_00961.1_g00005.1, Rsa1.0_01576.1_g00004.1, Rsa1.0_02810.1_g00002.1, Rsa1.0_00584.1_g00005.1, Rsa1.0_00119.1_g00016.1, Rsa1.0_04760.1_g00004.1, Rsa1.0_00127.1_g00032.1, Rsa1.0_00011.1_g00020.1, Rsa1.0_00970.1_g00008.1, Rsa1.0_02421.1_g00008.1, Rsa1.0_00419.1_g00005.1, Rsa1.0_01215.1_g00005.1, Rsa1.0_00096.1_g00013.1, Rsa1.0_02543.1_g00002.1, Rsa1.0_00192.1_g00035.1, Rsa1.0_03281.1_g00003.1, Rsa1.0_03185.1_g00005.1, Rsa1.0_00078.1_g00001.1, Rsa1.0_00152.1_g00021.1,
Rsa1.0_00048.1_g00030.1, Rsa1.0_00207.1_g00033.1, Rsa1.0_06898.1_g00003.1, Rsa1.0_04854.1_g00004.1, Rsa1.0_00581.1_g00018.1, Rsa1.0_00387.1_g00056.1, Rsa1.0_00034.1_g00026.1, Rsa1.0_04159.1_g00002.1, Rsa1.0_00050.1_g00030.1, Rsa1.0_00413.1_g00005.1, Rsa1.0_00448.1_g00006.1, Rsa1.0_01274.1_g00008.1, Rsa1.0_01824.1_g00006.1, Rsa1.0_00218.1_g00040.1, Rsa1.0_03304.1_g00003.1, Rsa1.0_00038.1_g00005.1, Rsa1.0_00479.1_g00005.1, Rsa1.0_01071.1_g00006.1, Rsa1.0_00557.1_g00005.1, Rsa1.0_06281.1_g00004.1, Rsa1.0_06726.1_g00002.1, Rsa1.0_02988.1_g00004.1, Rsa1.0_00191.1_g00043.1, Rsa1.0_00926.1_g00010.1, Rsa1.0_01876.1_g00004.1,
Rsa1.0_03260.1_g00004.1, Rsa1.0_00890.1_g00028.1, Rsa1.0_00145.1_g00012.1, Rsa1.0_00999.1_g00007.1, Rsa1.0_02086.1_g00001.1, Rsa1.0_01288.1_g00008.1, Rsa1.0_00093.1_g00022.1, Rsa1.0_00068.1_g00009.1, Rsa1.0_00722.1_g00005.1, Rsa1.0_02798.1_g00003.1, Rsa1.0_00358.1_g00018.1, Rsa1.0_00056.1_g00004.1, Rsa1.0_00736.1_g00015.1, Rsa1.0_02474.1_g00005.1, Rsa1.0_01893.1_g00002.1, Rsa1.0_00372.1_g00009.1, Rsa1.0_00340.1_g00012.1, Rsa1.0_01166.1_g00003.1, Rsa1.0_01341.1_g00005.1, Rsa1.0_00296.1_g00012.1, Rsa1.0_00056.1_g00071.1, Rsa1.0_00234.1_g00001.1, Rsa1.0_01099.1_g00006.1, Rsa1.0_02213.1_g00002.1, Rsa1.0_02853.1_g00006.1,
Rsa1.0_04857.1_g00001.1, Rsa1.0_01492.1_g00002.1, Rsa1.0_00153.1_g00030.1, Rsa1.0_02462.1_g00001.1, Rsa1.0_00632.1_g00029.1, Rsa1.0_00136.1_g00004.1, Rsa1.0_02596.1_g00002.1, Rsa1.0_00640.1_g00013.1, Rsa1.0_01980.1_g00001.1, Rsa1.0_03865.1_g00002.1, Rsa1.0_03736.1_g00004.1, Rsa1.0_01997.1_g00013.1, Rsa1.0_02062.1_g00004.1, Rsa1.0_02625.1_g00010.1, Rsa1.0_01282.1_g00004.1, Rsa1.0_00005.1_g00006.1, Rsa1.0_01302.1_g00008.1, Rsa1.0_00477.1_g00013.1, Rsa1.0_05779.1_g00003.1, Rsa1.0_00014.1_g00008.1, Rsa1.0_04142.1_g00004.1, Rsa1.0_00300.1_g00007.1, Rsa1.0_00153.1_g00032.1, Rsa1.0_04422.1_g00004.1, Rsa1.0_00413.1_g00022.1,
Rsa1.0_01352.1_g00004.1, Rsa1.0_00685.1_g00004.1, Rsa1.0_00931.1_g00010.1, Rsa1.0_00060.1_g00022.1, Rsa1.0_00111.1_g00070.1, Rsa1.0_00014.1_g00003.1, Rsa1.0_01220.1_g00017.1, Rsa1.0_00017.1_g00154.1, Rsa1.0_00154.1_g00034.1, Rsa1.0_00514.1_g00007.1, Rsa1.0_00008.1_g00028.1, Rsa1.0_00838.1_g00011.1, Rsa1.0_03193.1_g00001.1, Rsa1.0_03159.1_g00001.1, Rsa1.0_00020.1_g00015.1, Rsa1.0_00629.1_g00004.1, Rsa1.0_00181.1_g00016.1, Rsa1.0_00085.1_g00019.1, Rsa1.0_00170.1_g00003.1, Rsa1.0_00387.1_g00020.1, Rsa1.0_00018.1_g00055.1, Rsa1.0_00110.1_g00002.1, Rsa1.0_01612.1_g00010.1, Rsa1.0_00005.1_g00017.1, Rsa1.0_00507.1_g00013.1,
Rsa1.0_00566.1_g00010.1, Rsa1.0_00642.1_g00017.1, Rsa1.0_02881.1_g00005.1, Rsa1.0_00269.1_g00026.1, Rsa1.0_00161.1_g00021.1, Rsa1.0_00100.1_g00016.1, Rsa1.0_02473.1_g00005.1, Rsa1.0_00484.1_g00008.1, Rsa1.0_04732.1_g00001.1, Rsa1.0_03560.1_g00002.1, Rsa1.0_04848.1_g00004.1, Rsa1.0_00463.1_g00006.1, Rsa1.0_01489.1_g00004.1, Rsa1.0_02207.1_g00004.1, Rsa1.0_05945.1_g00002.1, Rsa1.0_06488.1_g00005.1, Rsa1.0_02123.1_g00004.1, Rsa1.0_02241.1_g00008.1, Rsa1.0_00914.1_g00013.1, Rsa1.0_00336.1_g00003.1, Rsa1.0_00198.1_g00003.1, Rsa1.0_00557.1_g00006.1, Rsa1.0_00845.1_g00010.1, Rsa1.0_00117.1_g00016.1, Rsa1.0_01544.1_g00004.1,
Rsa1.0_00899.1_g00004.1, Rsa1.0_04435.1_g00002.1, Rsa1.0_00295.1_g00004.1, Rsa1.0_00015.1_g00049.1, Rsa1.0_02785.1_g00003.1, Rsa1.0_03572.1_g00005.1, Rsa1.0_00979.1_g00003.1, Rsa1.0_06821.1_g00001.1, Rsa1.0_00119.1_g00053.1, Rsa1.0_02148.1_g00003.1, Rsa1.0_00067.1_g00048.1, Rsa1.0_00092.1_g00058.1, Rsa1.0_05708.1_g00003.1, Rsa1.0_00277.1_g00019.1, Rsa1.0_00304.1_g00009.1, Rsa1.0_00028.1_g00023.1, Rsa1.0_01322.1_g00003.1, Rsa1.0_05015.1_g00001.1, Rsa1.0_02867.1_g00007.1, Rsa1.0_04110.1_g00003.1, Rsa1.0_01806.1_g00005.1, Rsa1.0_04763.1_g00003.1, Rsa1.0_00302.1_g00024.1, Rsa1.0_01006.1_g00006.1, Rsa1.0_00180.1_g00019.1,
Rsa1.0_00049.1_g00013.1, Rsa1.0_00041.1_g00035.1, Rsa1.0_00006.1_g00005.1, Rsa1.0_02072.1_g00003.1, Rsa1.0_00153.1_g00028.1, Rsa1.0_00165.1_g00015.1, Rsa1.0_00528.1_g00013.1, Rsa1.0_00041.1_g00003.1, Rsa1.0_04005.1_g00004.1, Rsa1.0_06430.1_g00002.1, Rsa1.0_00190.1_g00003.1, Rsa1.0_00830.1_g00007.1, Rsa1.0_00126.1_g00014.1, Rsa1.0_00414.1_g00004.1, Rsa1.0_01075.1_g00012.1, Rsa1.0_00911.1_g00010.1, Rsa1.0_01747.1_g00005.1, Rsa1.0_04801.1_g00002.1, Rsa1.0_02579.1_g00006.1, Rsa1.0_02166.1_g00003.1, Rsa1.0_05282.1_g00003.1, Rsa1.0_00264.1_g00015.1, Rsa1.0_00173.1_g00039.1, Rsa1.0_00046.1_g00031.1, Rsa1.0_02888.1_g00007.1,
Rsa1.0_01844.1_g00003.1, Rsa1.0_02800.1_g00003.1, Rsa1.0_00224.1_g00002.1, Rsa1.0_00858.1_g00010.1, Rsa1.0_00268.1_g00016.1, Rsa1.0_03475.1_g00002.1, Rsa1.0_00308.1_g00014.1, Rsa1.0_04436.1_g00002.1, Rsa1.0_00129.1_g00010.1, Rsa1.0_01763.1_g00004.1, Rsa1.0_04607.1_g00001.1, Rsa1.0_00032.1_g00002.1, Rsa1.0_03678.1_g00002.1, Rsa1.0_03985.1_g00003.1, Rsa1.0_03134.1_g00007.1, Rsa1.0_00248.1_g00025.1, Rsa1.0_02221.1_g00006.1, Rsa1.0_00254.1_g00008.1, Rsa1.0_02622.1_g00003.1, Rsa1.0_00053.1_g00036.1, Rsa1.0_00488.1_g00007.1, Rsa1.0_01883.1_g00008.1, Rsa1.0_00056.1_g00063.1, Rsa1.0_00377.1_g00010.1, Rsa1.0_00896.1_g00013.1,
Rsa1.0_02192.1_g00010.1, Rsa1.0_01380.1_g00002.1, Rsa1.0_01355.1_g00005.1, Rsa1.0_01094.1_g00012.1, Rsa1.0_02231.1_g00009.1, Rsa1.0_00088.1_g00003.1, Rsa1.0_03085.1_g00004.1, Rsa1.0_04887.1_g00003.1, Rsa1.0_01657.1_g00005.1, Rsa1.0_00380.1_g00026.1, Rsa1.0_04116.1_g00003.1, Rsa1.0_00890.1_g00027.1, Rsa1.0_01177.1_g00009.1, Rsa1.0_00157.1_g00020.1, Rsa1.0_03069.1_g00005.1, Rsa1.0_00577.1_g00028.1, Rsa1.0_06495.1_g00001.1, Rsa1.0_01042.1_g00007.1, Rsa1.0_00347.1_g00008.1, Rsa1.0_04169.1_g00002.1, Rsa1.0_02234.1_g00006.1, Rsa1.0_00617.1_g00004.1, Rsa1.0_00269.1_g00039.1, Rsa1.0_00011.1_g00017.1, Rsa1.0_00123.1_g00005.1,
Rsa1.0_03735.1_g00001.1, Rsa1.0_00064.1_g00025.1, Rsa1.0_03894.1_g00002.1, Rsa1.0_00241.1_g00012.1, Rsa1.0_00303.1_g00008.1, Rsa1.0_00224.1_g00007.1, Rsa1.0_01763.1_g00005.1, Rsa1.0_00758.1_g00012.1, Rsa1.0_00654.1_g00005.1, Rsa1.0_06978.1_g00003.1, Rsa1.0_01400.1_g00008.1, Rsa1.0_02139.1_g00008.1, Rsa1.0_01788.1_g00005.1, Rsa1.0_03944.1_g00002.1, Rsa1.0_00050.1_g00001.1, Rsa1.0_00451.1_g00031.1, Rsa1.0_00073.1_g00004.1, Rsa1.0_01850.1_g00001.1, Rsa1.0_02196.1_g00002.1, Rsa1.0_00083.1_g00029.1, Rsa1.0_02517.1_g00001.1, Rsa1.0_00043.1_g00033.1, Rsa1.0_04218.1_g00007.1, Rsa1.0_02848.1_g00006.1, Rsa1.0_00417.1_g00006.1,
Rsa1.0_02385.1_g00001.1, Rsa1.0_00211.1_g00026.1, Rsa1.0_00493.1_g00009.1, Rsa1.0_00773.1_g00008.1, Rsa1.0_00123.1_g00013.1, Rsa1.0_06677.1_g00003.1, Rsa1.0_00457.1_g00031.1, Rsa1.0_00026.1_g00011.1, Rsa1.0_00221.1_g00002.1, Rsa1.0_00128.1_g00043.1, Rsa1.0_01182.1_g00002.1, Rsa1.0_01000.1_g00012.1, Rsa1.0_01679.1_g00007.1, Rsa1.0_00100.1_g00022.1, Rsa1.0_01973.1_g00002.1, Rsa1.0_00300.1_g00019.1, Rsa1.0_00745.1_g00007.1, Rsa1.0_01309.1_g00001.1, Rsa1.0_02911.1_g00007.1, Rsa1.0_01102.1_g00008.1, Rsa1.0_00288.1_g00003.1, Rsa1.0_00907.1_g00001.1, Rsa1.0_00417.1_g00022.1, Rsa1.0_06303.1_g00005.1, Rsa1.0_01180.1_g00002.1,
Rsa1.0_02173.1_g00002.1, Rsa1.0_00046.1_g00022.1, Rsa1.0_01263.1_g00010.1, Rsa1.0_00228.1_g00009.1, Rsa1.0_00248.1_g00006.1, Rsa1.0_00015.1_g00057.1, Rsa1.0_01814.1_g00008.1, Rsa1.0_04847.1_g00001.1, Rsa1.0_00675.1_g00005.1, Rsa1.0_04574.1_g00001.1, Rsa1.0_01461.1_g00003.1, Rsa1.0_01095.1_g00006.1, Rsa1.0_01492.1_g00008.1, Rsa1.0_02784.1_g00002.1, Rsa1.0_01896.1_g00012.1, Rsa1.0_02398.1_g00004.1, Rsa1.0_00192.1_g00003.1, Rsa1.0_03302.1_g00005.1, Rsa1.0_02300.1_g00003.1, Rsa1.0_00068.1_g00003.1, Rsa1.0_06389.1_g00003.1, Rsa1.0_00190.1_g00015.1, Rsa1.0_03539.1_g00003.1, Rsa1.0_03172.1_g00005.1, Rsa1.0_00019.1_g00076.1,
Rsa1.0_00015.1_g00066.1, Rsa1.0_01484.1_g00007.1, Rsa1.0_05305.1_g00004.1, Rsa1.0_00500.1_g00011.1, Rsa1.0_02505.1_g00003.1, Rsa1.0_00182.1_g00016.1, Rsa1.0_03876.1_g00003.1, Rsa1.0_00002.1_g00003.1, Rsa1.0_00102.1_g00024.1, Rsa1.0_00415.1_g00010.1, Rsa1.0_01531.1_g00001.1, Rsa1.0_00382.1_g00015.1, Rsa1.0_00237.1_g00001.1, Rsa1.0_00820.1_g00009.1, Rsa1.0_00627.1_g00013.1, Rsa1.0_04212.1_g00001.1, Rsa1.0_01182.1_g00022.1, Rsa1.0_02253.1_g00002.1, Rsa1.0_00068.1_g00005.1, Rsa1.0_02200.1_g00006.1, Rsa1.0_00572.1_g00011.1, Rsa1.0_05571.1_g00002.1, Rsa1.0_00423.1_g00017.1, Rsa1.0_01117.1_g00001.1, Rsa1.0_02273.1_g00002.1,
Rsa1.0_03897.1_g00003.1, Rsa1.0_00311.1_g00006.1, Rsa1.0_02281.1_g00014.1, Rsa1.0_02997.1_g00003.1, Rsa1.0_03834.1_g00005.1, Rsa1.0_02168.1_g00004.1, Rsa1.0_00007.1_g00023.1, Rsa1.0_02039.1_g00003.1, Rsa1.0_00170.1_g00025.1, Rsa1.0_02922.1_g00001.1, Rsa1.0_00492.1_g00003.1, Rsa1.0_00317.1_g00012.1, Rsa1.0_00129.1_g00009.1, Rsa1.0_00192.1_g00030.1, Rsa1.0_00032.1_g00018.1, Rsa1.0_00269.1_g00023.1, Rsa1.0_00165.1_g00014.1, Rsa1.0_06651.1_g00002.1, Rsa1.0_05490.1_g00002.1, Rsa1.0_01335.1_g00002.1, Rsa1.0_00252.1_g00009.1, Rsa1.0_05708.1_g00001.1, Rsa1.0_00269.1_g00043.1, Rsa1.0_00195.1_g00034.1, Rsa1.0_00622.1_g00013.1,
Rsa1.0_00180.1_g00022.1, Rsa1.0_00064.1_g00036.1, Rsa1.0_01221.1_g00003.1, Rsa1.0_00586.1_g00015.1, Rsa1.0_00788.1_g00001.1, Rsa1.0_01887.1_g00002.1, Rsa1.0_00020.1_g00053.1, Rsa1.0_00112.1_g00003.1, Rsa1.0_00055.1_g00057.1, Rsa1.0_01151.1_g00009.1, Rsa1.0_02253.1_g00010.1, Rsa1.0_00179.1_g00015.1, Rsa1.0_05076.1_g00006.1, Rsa1.0_03991.1_g00003.1, Rsa1.0_02179.1_g00003.1, Rsa1.0_02710.1_g00004.1, Rsa1.0_06430.1_g00003.1, Rsa1.0_02371.1_g00003.1, Rsa1.0_01934.1_g00007.1, Rsa1.0_03080.1_g00003.1, Rsa1.0_06140.1_g00001.1, Rsa1.0_02510.1_g00006.1, Rsa1.0_00261.1_g00017.1, Rsa1.0_00306.1_g00010.1, Rsa1.0_01283.1_g00003.1
